# Glycerolipid metabolism - Pseudoduganella chitinolytica
KEGG pathway tct00561
Organism: Pseudoduganella chitinolytica (Prokaryotes > Bacteria > Betaproteobacteria > Pseudoduganella)
Projected from a reference pathway through KEGG orthologs, so not all of it need apply to this organism.
Class: Metabolism > Lipid metabolism

Reactions
1-Acyl-sn-glycerol 3-phosphate => Phosphatidate. Phosphatidate + CoA <=> 1-Acyl-sn-glycerol 3-phosphate + Acyl-CoA (R02241, EC 2.3.1.51). Catalysed by 1-acyl-sn-glycerol-3-phosphate acyltransferase: PX653_17060, PX653_17135.
D-Glucose 1-phosphate => UDP-glucose. UTP + D-Glucose 1-phosphate <=> Diphosphate + UDP-glucose (R00289, EC 2.7.7.9). Catalysed by UTP---glucose-1-phosphate uridylyltransferase: PX653_13225.
Glycerol => sn-Glycerol 3-phosphate. ATP + Glycerol <=> ADP + sn-Glycerol 3-phosphate (R00847, EC 2.7.1.30). Catalysed by glycerol kinase: glpK (PX653_26120).
Acyl phosphate + sn-Glycerol 3-phosphate => 1-Acyl-sn-glycerol 3-phosphate. Acyl phosphate + sn-Glycerol 3-phosphate <=> 1-Acyl-sn-glycerol 3-phosphate + Orthophosphate (R12241, EC 2.3.1.275). Catalysed by acyl phosphate:glycerol-3-phosphate acyltransferase: plsY (PX653_25950).
1,2-Diacyl-sn-glycerol => Phosphatidate. ATP + 1,2-Diacyl-sn-glycerol <=> ADP + Phosphatidate (R02240, EC 2.7.1.107). Catalysed by diacylglycerol kinase (ATP): PX653_27710.
Digalactosyl-diacylglycerol => 1,2-Diacyl-3-beta-D-galactosyl-sn-glycerol. Digalactosyl-diacylglycerol + H2O <=> 1,2-Diacyl-3-beta-D-galactosyl-sn-glycerol + D-Galactose (R04470, EC 3.2.1.22). Catalysed by alpha-galactosidase: PX653_02200.
D-Glyceraldehyde <=> D-Glycerate. D-Glyceraldehyde + NAD+ + H2O <=> D-Glycerate + NADH + H+ (R01752, EC 1.2.1.3). Catalysed by aldehyde dehydrogenase (NAD+): PX653_15445, PX653_26440.
D-Glycerate => 2-Phospho-D-glycerate. D-Glycerate + ATP <=> 2-Phospho-D-glycerate + ADP (R08572, EC 2.7.1.165). Catalysed by glycerate 2-kinase: PX653_00545.
Glycerol <=> D-Glyceraldehyde. Glycerol + NADP+ <=> D-Glyceraldehyde + NADPH + H+ (R01041, EC 1.1.1.2). Catalysed by alcohol dehydrogenase (NADP+): PX653_26160.
Acyl-[acyl-carrier protein] => Acyl phosphate. Acyl-[acyl-carrier protein] + Orthophosphate <=> Acyl phosphate + Acyl-carrier protein (R12240, EC 2.3.1.274). Catalysed by phosphate acyltransferase: plsX (PX653_03365).
